Mureine biosynthesis in Alloacidobacterium dinghuense 4Y35

Genome GCF_014274465.1 (Acidobacteriota); 11 of 11 orthologous groups present.

- MurA, UDP-N-acetylglucosamine enolpyruvyl transferase (COG0766; EC 2.5.1.7): H7849_RS12155 (WP_186746848.1, 435 aa)
  phosphoenolpyruvate + UDP-N-acetyl-alpha-D-glucosamine = UDP-N-acetyl-3-O-(1-carboxyvinyl)-alpha-D-glucosamine + phosphate
- MurB, UDP-N-acetylmuramate dehydrogenase (COG0812; 1.3.1.98): H7849_RS10645 (WP_186746371.1, 344 aa)
  UDP-N-acetyl-alpha-D-muramate + NADP(+) = UDP-N-acetyl-3-O-(1-carboxyvinyl)-alpha-D-glucosamine + NADPH + H(+)
- MurC, UDP-N-acetylmuramate-alanine ligase (COG0773; EC 6.3.2.8): H7849_RS14660 (WP_186740279.1, 477 aa), H7849_RS25085 (WP_186743177.1, 456 aa)
  UDP-N-acetyl-alpha-D-muramate + L-alanine + ATP = UDP-N-acetyl-alpha-D-muramoyl-L-alanine + ADP + phosphate + H(+)
- MurD, UDP-N-acetylmuramoylalanine-D-glutamate ligase (COG0771; EC 6.3.2.9): H7849_RS00980 (WP_186743583.1, 457 aa)
  UDP-N-acetyl-alpha-D-muramoyl-L-alanine + D-glutamate + ATP = UDP-N-acetyl-alpha-D-muramoyl-L-alanyl-D-glutamate + ADP + phosphate + H(+)
- MurE, UDP-N-acetylmuramyl tripeptide synthase (COG0769; EC 6.3.2.13): H7849_RS00965 (WP_186743580.1, 503 aa)
  UDP-N-acetyl-alpha-D-muramoyl-L-alanyl-D-glutamate + meso-2,6-diaminopimelate + ATP = UDP-N-acetyl-alpha-D-muramoyl-L-alanyl-gamma-D-glutamyl-meso-2,6-diaminopimelate + ADP + phosphate + H(+)
- MurF, UDP-N-acetylmuramyl pentapeptide synthase (COG0770; EC 6.3.2.10): H7849_RS00970 (WP_186743581.1, 462 aa)
  UDP-N-acetyl-alpha-D-muramoyl-L-alanyl-gamma-D-glutamyl-L-lysine + D-alanyl-D-alanine + ATP = UDP-N-acetyl-alpha-D-muramoyl-L-alanyl-gamma-D-glutamyl-L-lysyl-D-alanyl-D-alanine + ADP + phosphate + H(+)
- Rfe, UDP-N-acetylmuramyl pentapeptide phosphotransferase/UDP-N-acetylglucosamine-1-phosphate transferase (COG0472; EC 2.7.8.13): H7849_RS00975 (WP_186743582.1, 377 aa)
  UDP-N-acetyl-alpha-D-muramoyl-L-alanyl-gamma-D-glutamyl-L-lysyl-D-alanyl-D-alanine + di-trans,octa-cis-undecaprenyl phosphate = Mur2Ac(oyl-L-Ala-gamma-D-Glu-L-Lys-D-Ala-D-Ala)-di-trans,octa-cis-undecaprenyl diphosphate + UMP
- MurG, UDP-N-acetylglucosamine:LPS N-acetylglucosamine transferase (COG0707; EC 2.4.1.227): H7849_RS00990 (WP_186743585.1, 370 aa)
  Mur2Ac(oyl-L-Ala-gamma-D-Glu-L-Lys-D-Ala-D-Ala)-di-trans,octa-cis-undecaprenyl diphosphate + UDP-N-acetyl-alpha-D-glucosamine = beta-D-GlcNAc-(1->4)-Mur2Ac(oyl-L-Ala-gamma-D-Glu-L-Lys-D-Ala-D-Ala)-di-trans,octa-cis-undecaprenyl diphosphate + UDP + H(+)
- MurI, Glutamate racemase (COG0796; EC 5.1.1.3): H7849_RS25460 (WP_186743246.1, 263 aa)
  L-glutamate = D-glutamate
- DdlA, D-alanine-D-alanine ligase (COG1181; EC 6.3.2.4): H7849_RS18620 (WP_186741471.1, 393 aa)
  2 D-alanine + ATP = D-alanyl-D-alanine + ADP + phosphate + H(+)
- Alr, Alanine racemase (COG0787; EC 5.1.1.1): H7849_RS19390 (WP_186741711.1, 392 aa)
  L-alanine = D-alanine
